Organism: Anaerostipes rhamnosivorans. Proteins placed by automatic annotation (unreviewed entries).

Sub-pathway: (S)-lactate from pyruvate
Step 1 of 1: L-lactate dehydrogenase (EC 1.1.1.27). Genes: ldh (AR1Y2_2463, A0A4P8IGL8), ldh (AR1Y2_2205, A0A4P8IKH9)
  (S)-lactate + NAD(+) = pyruvate + NADH + H(+) [RHEA:23444]

Pathway: pyruvate fermentation to lactate (fermentation) in Anaerostipes rhamnosivorans.
